Organism: Nonomuraea rubra. Proteins placed by automatic annotation (unreviewed entries).

Sub-pathway: isopentenyl diphosphate from 1-deoxy-D-xylulose 5-phosphate
Step 1 of 6: 1-deoxy-D-xylulose-5-phosphate reductoisomerase (EC 1.1.1.267). Genes: dxr (HD593_009469, A0A7X0P404)
  2-C-methyl-D-erythritol 4-phosphate + NADP(+) = 1-deoxy-D-xylulose 5-phosphate + NADPH + H(+) [RHEA:13717]
Step 2 of 6: 2-C-methyl-D-erythritol 4-phosphate cytidylyltransferase (EC 2.7.7.60). Genes: ispD (HD593_010210, A0A7X0P550)
  2-C-methyl-D-erythritol 4-phosphate + CTP + H(+) = 4-CDP-2-C-methyl-D-erythritol + diphosphate [RHEA:13429]
Step 3 of 6: 4-(cytidine 5'-diphospho)-2-C-methyl-D-erythritol kinase (EC 2.7.1.148). Genes: ispE (HD593_000766, A0A7X0TW26)
  4-CDP-2-C-methyl-D-erythritol + ATP = 4-CDP-2-C-methyl-D-erythritol 2-phosphate + ADP + H(+) [RHEA:18437]
Step 4 of 6: 2-C-methyl-D-erythritol 2,4-cyclodiphosphate synthase (EC 4.6.1.12). Genes: ispF (HD593_010690, A0A7X0P602)
  4-CDP-2-C-methyl-D-erythritol 2-phosphate = 2-C-methyl-D-erythritol 2,4-cyclic diphosphate + CMP [RHEA:23864]
Step 5 of 6: (E)-4-hydroxy-3-methylbut-2-enyl-diphosphate synthase (flavodoxin) (EC 1.17.7.3). Genes: ispG (HD593_000055, A0A7X0NKR4), ispG (HD593_009468, A0A7X0P3N9)
  (2E)-4-hydroxy-3-methylbut-2-enyl diphosphate + oxidized [flavodoxin] + H2O + 2 H(+) = 2-C-methyl-D-erythritol 2,4-cyclic diphosphate + reduced [flavodoxin] [RHEA:43604]
Step 6 of 6: 4-hydroxy-3-methylbut-2-enyl diphosphate reductase (EC 1.17.7.4). Genes: ispH (HD593_000052, A0A7X0NKR2), ispH (HD593_000896, A0A7X0NMF9)
  dimethylallyl diphosphate + 2 oxidized [2Fe-2S]-[ferredoxin] + H2O = (2E)-4-hydroxy-3-methylbut-2-enyl diphosphate + 2 reduced [2Fe-2S]-[ferredoxin] + 2 H(+) [RHEA:24825]
  isopentenyl diphosphate + 2 oxidized [2Fe-2S]-[ferredoxin] + H2O = (2E)-4-hydroxy-3-methylbut-2-enyl diphosphate + 2 reduced [2Fe-2S]-[ferredoxin] + 2 H(+) [RHEA:24488]

Pathway: isopentenyl diphosphate biosynthesis via DXP pathway (isoprenoid biosynthesis) in Nonomuraea rubra.
